Organism: Elizabethkingia bruuniana. Proteins placed by automatic annotation (unreviewed entries).

Sub-pathway: 7,8-diaminononanoate from 8-amino-7-oxononanoate (SAM route)
Step 1 of 1: adenosylmethionine--8-amino-7-oxononanoate transaminase (EC 2.6.1.62). Genes: bioA (I6H88_02320, A0A7T7ZYI9)
  (8S)-8-amino-7-oxononanoate + S-adenosyl-L-methionine = S-adenosyl-4-methylsulfanyl-2-oxobutanoate + (7R,8S)-7,8-diammoniononanoate [RHEA:16861]

Sub-pathway: biotin from 7,8-diaminononanoate
Step 1 of 2: dethiobiotin synthase (EC 6.3.3.3). Genes: bioD (I6H88_02330, A0A7T7V0F7)
  (7R,8S)-7,8-diammoniononanoate + CO2 + ATP = (4R,5S)-dethiobiotin + ADP + phosphate + 3 H(+) [RHEA:15805]
Step 2 of 2: biotin synthase (EC 2.8.1.6). Genes: bioB (I6H88_02325, A0A7T7ZYI0)
  (4R,5S)-dethiobiotin + (sulfur carrier)-SH + 2 reduced [2Fe-2S]-[ferredoxin] + 2 S-adenosyl-L-methionine = (sulfur carrier)-H + biotin + 2 5'-deoxyadenosine + 2 L-methionine + 2 oxidized [2Fe-2S]-[ferredoxin] [RHEA:22060]

Pathway: biotin biosynthesis (cofactor biosynthesis) in Elizabethkingia bruuniana.
